# Ribosome - Saliniradius amylolyticus
KEGG pathway salh03010
Organism: Saliniradius amylolyticus (Prokaryotes > Bacteria > other Gammaproteobacteria > Saliniradius)
Derived from the reference map by orthology, which does not show that the pathway is active here.
Class: Genetic Information Processing > Translation

Genes
* HMF8227_00033: 16S ribosomal RNA [K01977]
* HMF8227_00411: 16S ribosomal RNA [K01977]
* HMF8227_02018: 16S ribosomal RNA [K01977]
* HMF8227_02193: 16S ribosomal RNA [K01977]
* HMF8227_00036: 23S ribosomal RNA [K01980]
* HMF8227_00414: 23S ribosomal RNA [K01980]
* HMF8227_02015: 23S ribosomal RNA [K01980]
* HMF8227_02190: 23S ribosomal RNA [K01980]
* HMF8227_00037: 5S ribosomal RNA [K01985]
* HMF8227_00415: 5S ribosomal RNA [K01985]
* HMF8227_02014: 5S ribosomal RNA [K01985]
* HMF8227_02189: 5S ribosomal RNA [K01985]
* HMF8227_01564: 30S ribosomal protein S1 [K02945]
* HMF8227_02154: 30S ribosomal protein S2 [K02967]
* HMF8227_02569: 30S ribosomal protein S3 [K02982]
* HMF8227_00407: 30S ribosomal protein S4 [K02986]
* HMF8227_00400: 30S ribosomal protein [K02988]
* HMF8227_02186: 30S ribosomal protein S6 [K02990]
* HMF8227_00436: 30S ribosomal protein S7 [K02992]
* HMF8227_00397: 30S ribosomal protein S8, chloroplastic [K02994]
* HMF8227_02494: 30S ribosomal protein S9 [K02996]
* HMF8227_02576: 30S ribosomal protein S10 [K02946]
* HMF8227_00406: 30S ribosomal protein S11 [K02948]
* HMF8227_00435: 30S ribosomal protein S12, chloroplastic [K02950]
* HMF8227_00405: Cyanelle 30S ribosomal protein S13 [K02952]
* HMF8227_00396: 30S ribosomal protein S14 [K02954]
* HMF8227_01087: 30S ribosomal protein S15 [K02956]
* HMF8227_01887: 30S ribosomal protein S16 [K02959]
* HMF8227_02566: 30S ribosomal protein S17 [K02961]
* HMF8227_02185: 30S ribosomal protein S18 [K02963]
* HMF8227_02571: 30S ribosomal protein S19, chloroplastic [K02965]
* HMF8227_02223: 30S ribosomal protein S20 [K02968]
* HMF8227_00598: 30S ribosomal protein S21 [K02970]
* HMF8227_00430: 50S ribosomal protein L1 [K02863]
* HMF8227_02572: 50S ribosomal protein L2 [K02886]
* HMF8227_02575: 50S ribosomal protein L3, chloroplastic [K02906]
* HMF8227_02574: 50S ribosomal protein L4 [K02926]
* HMF8227_00395: 50S ribosomal protein L5 [K02931]
* HMF8227_00398: 50S ribosomal protein L6 [K02933]
* HMF8227_02184: 50S ribosomal protein L9 [K02939]
* HMF8227_00431: 50S ribosomal protein L10 [K02864]
* HMF8227_00429: 50S ribosomal protein L11, chloroplastic [K02867]
* HMF8227_00432: 50S ribosomal protein L7/L12 [K02935]
* HMF8227_02495: 50S ribosomal protein L13 [K02871]
* HMF8227_00393: 50S ribosomal protein L14 [K02874]
* HMF8227_00402: 50S ribosomal protein L15 [K02876]
* HMF8227_02568: 50S ribosomal protein L16, chloroplastic [K02878]
* HMF8227_00409: 50S ribosomal protein L17 [K02879]
* HMF8227_00399: 50S ribosomal protein L18 [K02881]
* HMF8227_01884: 50S ribosomal protein L19 [K02884]
* HMF8227_01352: 50S ribosomal protein L20, chloroplastic [K02887]
* HMF8227_00440: 50S ribosomal protein L21 [K02888]
* HMF8227_02570: 50S ribosomal protein L22 [K02890]
* HMF8227_02573: 50S ribosomal protein L23 [K02892]
* HMF8227_00394: 50S ribosomal protein L24 [K02895]
* HMF8227_01006: 50S ribosomal protein L25 [K02897]
* HMF8227_00441: 50S ribosomal protein L27 [K02899]
* HMF8227_00057: 50S ribosomal protein L28 [K02902]
* HMF8227_02567: 50S ribosomal protein L29 [K02904]
* HMF8227_00401: 50S ribosomal protein L30 [K02907]
* HMF8227_00180: 50S ribosomal protein L31 [K02909]
* HMF8227_01554: 50S ribosomal protein L32 [K02911]
* HMF8227_00056: 50S ribosomal protein L33 [K02913]
* HMF8227_03013: 50S ribosomal protein L34 [K02914]
* HMF8227_01351: 50S ribosomal protein L35 [K02916]
* HMF8227_00404: 50S ribosomal protein L36, chloroplastic [K02919]
